A KEGG organism pathway
Organism: Bombus terrestris (buff-tailed bumblebee) (Eukaryotes > Animals > Insects > Hymenoptera)
The steps and any description are KEGG's general ones. This genome's genes are matched to them by orthology.

[Interactions and regulation (reference wiring, genes placed by orthology)]
- 100642332 [CSNK1E] phosphorylates per.
- per activates the complex of 100642332 [CSNK1E] + per.
- The complex of 100642332 [CSNK1E] + per changes state to the complex of 100642332 [CSNK1E] + per.
- The complex of 100642332 [CSNK1E] + per changes state to the complex of 100642332 [CSNK1E] + per.
- The complex of 100642332 [CSNK1E] + per inhibits the complex of cyc + Clk.
- The complex of cyc + Clk induces expression of per, cwo, 100651769 [VRI] and Pdp1.
- Pdp1 induces expression of Clk and cyc.
- 100651769 [VRI] represses expression of Clk and cyc.
- The complex of 100648373 [LSM12] + 100648151 [ATXN2] + tyf indirectly activates per.

[Genes]
- 100642332: casein kinase I isoform X1 [K08960; EC 2.7.11.1]
- per (100631060): period circadian protein isoform X1 [K02633]
- 100648373: protein LSM12 homolog [K23643]
- 100648151: ataxin-2-like protein isoform X1 [K23625]
- tyf (100648614): probable serine/threonine-protein kinase DDB_G0282963 isoform X1 [K23644]
- Clk (100650446): circadian locomoter output cycles protein kaput isoform X1 [K02223; EC 2.3.1.48]
- cyc (100645374): protein cycle [K02296]
- cwo (100652291): transcription factor cwo isoform X1 [K27237]
- 100651769: actin cytoskeleton-regulatory complex protein PAN1 isoform X2 [K12114]
- Pdp1 (100651344): thyrotroph embryonic factor isoform X1 [K09057]
- 100645880: glycogen synthase kinase-3 beta isoform X4 [K03083; EC 2.7.11.26]

The pathway described above: Circadian rhythm - fly - Bombus terrestris (buff-tailed bumblebee)
KEGG pathway bter04711
Class: Organismal Systems > Environmental adaptation
